MapMan bin: Cell division > meiotic recombination > meiotic crossover > FANCM-MHF DNA remodeling complex > DNA translocase component FANCM
Species: Glycine max
Database: MapMan bin assignment (MapMan store resource 533)
Identifier: 13.3.5.4.1
Parent bin: Cell division > meiotic recombination > meiotic crossover > FANCM-MHF DNA remodeling complex

Genes assigned to this bin (1):
- LOC100820078 (DEAD-box ATP-dependent RNA helicase FANCM)
